CTP biosynthesis via de novo pathway in Senna tora

Class: Pyrimidine metabolism. Proteins placed by automatic annotation (unreviewed entries).

Sub-pathway: CTP from UDP
Step 2 of 2: CTP synthase (glutamine hydrolyzing) (EC 6.3.4.2). Genes: G2W53_044012 (A0A834SJU0), G2W53_022579 (A0A834WI98), G2W53_010725 (A0A834X0E6), G2W53_002568 (A0A835CHH8)
  UTP + L-glutamine + ATP + H2O = CTP + L-glutamate + ADP + phosphate + 2 H(+) [RHEA:26426]

Not placed at a step:
Other members. Genes: G2W53_025683 (A0A834TDN3), G2W53_024174 (A0A834WIV8)
